L-methionine biosynthesis via de novo pathway in Sphingomonas crocodyli

Class: Amino-acid biosynthesis. Proteins placed by automatic annotation (unreviewed entries).

Sub-pathway: L-homocysteine from O-succinyl-L-homoserine
Step 1 of 1. Genes: metZ (EOD43_22085, A0A437LVP7)
  O-succinyl-L-homoserine + hydrogen sulfide = L-homocysteine + succinate [RHEA:27826]

Sub-pathway: L-homoserine from L-aspartate
Step 1 of 3: aspartate kinase (EC 2.7.2.4). Genes: EOD43_11485 (A0A437M9V3)
  L-aspartate + ATP = 4-phospho-L-aspartate + ADP [RHEA:23776]
Step 2 of 3: aspartate-semialdehyde dehydrogenase (EC 1.2.1.11). Genes: asd (EOD43_20655, A0A437LWN6)
  L-aspartate 4-semialdehyde + phosphate + NADP(+) = 4-phospho-L-aspartate + NADPH + H(+) [RHEA:24284]

Sub-pathway: O-acetyl-L-homoserine from L-homoserine
Step 1 of 1: homoserine O-acetyltransferase (EC 2.3.1.31). Genes: metXA (EOD43_15210, A0A437LZM7)
  L-homoserine + acetyl-CoA = O-acetyl-L-homoserine + CoA [RHEA:13701]

Not placed at a step:
Other members. Genes: EOD43_09810 (A0A437M9C1)
